L-histidine biosynthesis in Phormidium tenue NIES-30

Class: Amino-acid biosynthesis. Proteins placed by automatic annotation (unreviewed entries).

Sub-pathway: L-histidine from 5-phospho-alpha-D-ribose 1-diphosphate
Step 1 of 9: ATP phosphoribosyltransferase (EC 2.4.2.17). Genes: hisG (NIES30_19025, A0A1U7J194)
  1-(5-phospho-beta-D-ribosyl)-ATP + diphosphate = 5-phospho-alpha-D-ribose 1-diphosphate + ATP [RHEA:18473]
Step 3 of 9: phosphoribosyl-AMP cyclohydrolase (EC 3.5.4.19); phosphoribosyl-ATP diphosphatase (EC 3.6.1.31). Genes: hisI (NIES30_04680, A0A1U7J9B3)
  1-(5-phospho-beta-D-ribosyl)-5'-AMP + H2O = 1-(5-phospho-beta-D-ribosyl)-5-[(5-phospho-beta-D-ribosylamino)methylideneamino]imidazole-4-carboxamide [RHEA:20049]
  1-(5-phospho-beta-D-ribosyl)-ATP + H2O = 1-(5-phospho-beta-D-ribosyl)-5'-AMP + diphosphate + H(+) [RHEA:22828]
Step 4 of 9: 1-(5-phosphoribosyl)-5-[(5-phosphoribosylamino)methylideneamino]imidazole-4-carboxamide isomerase (EC 5.3.1.16). Genes: hisA (NIES30_19350, A0A1U7J1F8)
  1-(5-phospho-beta-D-ribosyl)-5-[(5-phospho-beta-D-ribosylamino)methylideneamino]imidazole-4-carboxamide = 5-[(5-phospho-1-deoxy-D-ribulos-1-ylimino)methylamino]-1-(5-phospho-beta-D-ribosyl)imidazole-4-carboxamide [RHEA:15469]
Step 5 of 9: imidazole glycerol-phosphate synthase (EC 4.3.2.10). Genes: hisF (NIES30_01315, A0A1U7JAK3)
  5-[(5-phospho-1-deoxy-D-ribulos-1-ylimino)methylamino]-1-(5-phospho-beta-D-ribosyl)imidazole-4-carboxamide + L-glutamine = D-erythro-1-(imidazol-4-yl)glycerol 3-phosphate + 5-amino-1-(5-phospho-beta-D-ribosyl)imidazole-4-carboxamide + L-glutamate + H(+) [RHEA:24793]
Step 5 of 9: imidazole glycerol-phosphate synthase (EC 4.3.2.10); glutaminase (EC 3.5.1.2). Genes: hisH (NIES30_15380, A0A1U7J3G5)
  5-[(5-phospho-1-deoxy-D-ribulos-1-ylimino)methylamino]-1-(5-phospho-beta-D-ribosyl)imidazole-4-carboxamide + L-glutamine = D-erythro-1-(imidazol-4-yl)glycerol 3-phosphate + 5-amino-1-(5-phospho-beta-D-ribosyl)imidazole-4-carboxamide + L-glutamate + H(+) [RHEA:24793]
  L-glutamine + H2O = L-glutamate + NH4(+) [RHEA:15889]
Step 6 of 9: imidazoleglycerol-phosphate dehydratase (EC 4.2.1.19). Genes: hisB (NIES30_06980, A0A1U7J8E1)
  D-erythro-1-(imidazol-4-yl)glycerol 3-phosphate = 3-(imidazol-4-yl)-2-oxopropyl phosphate + H2O [RHEA:11040]
Step 7 of 9: histidinol-phosphate transaminase (EC 2.6.1.9). Genes: hisC (NIES30_21480, A0A1U7J005), hisC (NIES30_09105, A0A1U7J6R0)
  L-histidinol phosphate + 2-oxoglutarate = 3-(imidazol-4-yl)-2-oxopropyl phosphate + L-glutamate [RHEA:23744]
Step 9 of 9: histidinol dehydrogenase (EC 1.1.1.23). Genes: hisD (NIES30_07465, A0A1U7J796)
  L-histidinol + 2 NAD(+) + H2O = L-histidine + 2 NADH + 3 H(+) [RHEA:20641]

Not placed at a step:
Other members. Genes: hisZ (NIES30_19440, A0A1U7J1G2)
